Riboflavin biosynthesis in Sphingobium ummariense RL-3

Class: Cofactor biosynthesis. Proteins placed by automatic annotation (unreviewed entries).

Sub-pathway: 2-hydroxy-3-oxobutyl phosphate from D-ribulose 5-phosphate
Step 1 of 1: 3,4-dihydroxy-2-butanone-4-phosphate synthase (EC 4.1.99.12). Genes: ribB (M529_18925, T0J0S2), ribB (M529_16400, T0KC83)
  D-ribulose 5-phosphate = (2S)-2-hydroxy-3-oxobutyl phosphate + formate + H(+) [RHEA:18457]

Sub-pathway: 5-amino-6-(D-ribitylamino)uracil from GTP
Step 1 of 4: GTP cyclohydrolase II (EC 3.5.4.25). Genes: ribA (M529_17695, T0J1V3)
  GTP + 4 H2O = 2,5-diamino-6-hydroxy-4-(5-phosphoribosylamino)-pyrimidine + formate + 2 phosphate + 3 H(+) [RHEA:23704]
Step 2 of 4: diaminohydroxyphosphoribosylaminopyrimidine deaminase (EC 3.5.4.26); 5-amino-6-(5-phosphoribosylamino)uracil reductase (EC 1.1.1.193). Genes: M529_16410 (T0IQN3)
  2,5-diamino-6-hydroxy-4-(5-phosphoribosylamino)-pyrimidine + H2O + H(+) = 5-amino-6-(5-phospho-D-ribosylamino)uracil + NH4(+) [RHEA:21868]
  5-amino-6-(5-phospho-D-ribitylamino)uracil + NADP(+) = 5-amino-6-(5-phospho-D-ribosylamino)uracil + NADPH + H(+) [RHEA:17845]

Sub-pathway: riboflavin from 2-hydroxy-3-oxobutyl phosphate and 5-amino-6-(D-ribitylamino)uracil
Step 1 of 2: 6,7-dimethyl-8-ribityllumazine synthase (EC 2.5.1.78). Genes: ribH (M529_16395, T0J2U8)
  (2S)-2-hydroxy-3-oxobutyl phosphate + 5-amino-6-(D-ribitylamino)uracil = 6,7-dimethyl-8-(1-D-ribityl)lumazine + phosphate + 2 H2O + H(+) [RHEA:26152]
